# Oxidative phosphorylation - Streptococcus pseudopneumoniae
KEGG pathway std00190
Organism: Streptococcus pseudopneumoniae (Prokaryotes > Bacteria > Bacilli > Streptococcus)
The steps and any description are KEGG's general ones. This genome's genes are matched to them by orthology.
Class: Metabolism > Energy metabolism

## Genes
  SPPN_07400: F0F1 ATP synthase subunit alpha [K02111; EC 7.1.2.2, 7.2.2.1]
  SPPN_07390: F0F1 ATP synthase subunit beta [K02112; EC 7.1.2.2, 7.2.2.1]
  SPPN_07395: F0F1 ATP synthase subunit gamma [K02115]
  SPPN_07405: F0F1 ATP synthase subunit delta [K02113]
  atpC (SPPN_07385): F0F1 ATP synthase subunit epsilon [K02114]
  SPPN_07415: F0F1 ATP synthase subunit A [K02108]
  SPPN_07410: F0F1 ATP synthase subunit B [K02109]
  SPPN_07420: F0F1 ATP synthase subunit C [K02110]
  SPPN_07520: putative manganese-dependent inorganic pyrophosphatase [K15986; EC 3.6.1.1]

## Compounds on the reference map, across all species
H2O; ATP; NAD+; NADH; Oxygen; ADP; Orthophosphate; Diphosphate; Succinate; H+; Fumarate; Triphosphate

## Modules complete in this genome
  F-type ATPase, prokaryotes and chloroplasts (M00157)
